Organism: Eucalyptus grandis
Source: MapMan bin assignment (MapMan 3, Phytozome 201)

Genes assigned to this bin (3):
- LOC104440941 (magnesium-chelatase subunit ChlI, chloroplastic)
- LOC104421486 (magnesium-chelatase subunit ChlD, chloroplastic)
- LOC104444999 (magnesium-chelatase subunit ChlH, chloroplastic)

MapMan bin: tetrapyrrole synthesis > magnesium chelatase
Identifier: 19.10
Parent bin: tetrapyrrole synthesis
